Organism: Aspergillus sclerotioniger CBS 115572. Proteins placed by automatic annotation (unreviewed entries).

Member: molybdopterin molybdotransferase (EC 2.10.1.1); molybdopterin adenylyltransferase (EC 2.7.7.75). Genes: BO94DRAFT_569157 (A0A317VCT2)
  adenylyl-molybdopterin + molybdate = Mo-molybdopterin + AMP + H(+) [RHEA:35047]
  molybdopterin + ATP + H(+) = adenylyl-molybdopterin + diphosphate [RHEA:31331]
Member: molybdopterin-synthase adenylyltransferase (EC 2.7.7.80); molybdopterin synthase sulfurtransferase (EC 2.8.1.11). Genes: uba4 (BO94DRAFT_563601, A0A317X679)
  [molybdopterin-synthase sulfur-carrier protein]-C-terminal Gly-Gly + ATP + H(+) = [molybdopterin-synthase sulfur-carrier protein]-C-terminal Gly-Gly-AMP + diphosphate [RHEA:43616]
  [molybdopterin-synthase sulfur-carrier protein]-C-terminal Gly-Gly-AMP + S-sulfanyl-L-cysteinyl-[cysteine desulfurase] + AH2 = [molybdopterin-synthase sulfur-carrier protein]-C-terminal-Gly-aminoethanethioate + L-cysteinyl-[cysteine desulfurase] + A + AMP + 2 H(+) [RHEA:48612]
Member: cyclic pyranopterin monophosphate synthase (EC 4.6.1.17); GTP 3',8-cyclase (EC 4.1.99.22). Genes: BO94DRAFT_555344 (A0A317WYN7)
  (8S)-3',8-cyclo-7,8-dihydroguanosine 5'-triphosphate = cyclic pyranopterin phosphate + diphosphate [RHEA:49580]
  GTP + AH2 + S-adenosyl-L-methionine = (8S)-3',8-cyclo-7,8-dihydroguanosine 5'-triphosphate + 5'-deoxyadenosine + L-methionine + A + H(+) [RHEA:49576]
Other members. Genes: cnxG (BO94DRAFT_537861, A0A317VYT2)

Pathway: molybdopterin biosynthesis (cofactor biosynthesis) in Aspergillus sclerotioniger CBS 115572.
